# Nutrient uptake > nitrogen assimilation > systemic nitrogen signalling

Organism: Punica granatum
Source: MapMan bin assignment (PLAZA 5.0)

Nutrient uptake > nitrogen assimilation > systemic nitrogen signalling > signalling polypeptide (CEP) (4):
PGR083G0638, PGR102G0300, PGR102G1256, PGR119G1343

Nutrient uptake > nitrogen assimilation > systemic nitrogen signalling > CEP-receptor kinase (CEPR) (2):
PGR031G2532, PGR042G0412

Nutrient uptake > nitrogen assimilation > systemic nitrogen signalling > signalling polypeptide (CEPD) (2):
- PGR044G2716
- PGR119G0036

Identifier: 25.1.1
Parent bin: Nutrient uptake > nitrogen assimilation
Child terms with annotated genes: Nutrient uptake > nitrogen assimilation > systemic nitrogen signalling > signalling polypeptide (CEP) (4); Nutrient uptake > nitrogen assimilation > systemic nitrogen signalling > CEP-receptor kinase (CEPR) (2); Nutrient uptake > nitrogen assimilation > systemic nitrogen signalling > signalling polypeptide (CEPD) (2)
